Organism: Homo sapiens
Evidence: text mining, prediction, high-throughput screens or automatic expansion of pathway diagrams; not curated as such by hand

Text-mined or predicted regulation:
- E2F4 (Transcription factor E2F4) regulates transcription of [this gene product] [HTRIdb, PAZAR, DoRothEA confidence D; PMID 17531812]
- Transcription factors without a cited paper, each regulates transcription of [this gene product]: BMAL1, RARA, SNAPC4 [ReMap, DoRothEA confidence D]; CEBPA, EGR1, ETS1, FOS, FOXA1, RUNX1, SOX2, SPI1, STAT1, TAL1 [PAZAR, DoRothEA confidence D]; CTCF [ENCODE-proximal, HOCOMOCO, JASPAR, PAZAR, DoRothEA confidence C]; E2F1 [RegNetwork, TRED, DoRothEA confidence D]; EBF1, TFAP2A [ENCODE-proximal]; TFAP2C [ENCODE-proximal, PAZAR, DoRothEA confidence D]

Target: RAD52
Identifier: P43351
Protein name: DNA repair protein RAD52 homolog